Organism: Paxillus rubicundulus Ve08.2h10. Proteins placed by automatic annotation (unreviewed entries).

Member: phosphatidylethanolamine N-methyltransferase (EC 2.1.1.17). Genes: PAXRUDRAFT_10253 (A0A0D0E130)
  a 1,2-diacyl-sn-glycero-3-phosphoethanolamine + S-adenosyl-L-methionine = a 1,2-diacyl-sn-glycero-3-phospho-N-methylethanolamine + S-adenosyl-L-homocysteine + H(+) [RHEA:11164]
Member: phosphatidyl-N-methylethanolamine N-methyltransferase (EC 2.1.1.71). Genes: PAXRUDRAFT_826102 (A0A0D0E4U1)
  a 1,2-diacyl-sn-glycero-3-phospho-N-methylethanolamine + S-adenosyl-L-methionine = a 1,2-diacyl-sn-glycero-3-phospho-N,N-dimethylethanolamine + S-adenosyl-L-homocysteine + H(+) [RHEA:32735]
  a 1,2-diacyl-sn-glycero-3-phospho-N,N-dimethylethanolamine + S-adenosyl-L-methionine = a 1,2-diacyl-sn-glycero-3-phosphocholine + S-adenosyl-L-homocysteine + H(+) [RHEA:32739]

Pathway: phosphatidylcholine biosynthesis (phospholipid metabolism) in Paxillus rubicundulus Ve08.2h10.
